Amino sugar and nucleotide sugar metabolism - Pseudomonas sediminis
KEGG pathway psej00520
Organism: Pseudomonas sediminis (Prokaryotes > Bacteria > other Gammaproteobacteria > Pseudomonas)
The steps and any description are KEGG's general ones. This genome's genes are matched to them by orthology.
Class: Metabolism > Glycan biosynthesis and metabolism

UDP-MurNAc biosynthesis, Fru-6P => UDP-MurNAc (module M00995, complete in this genome):
Step 1: D-Fructose 6-phosphate => D-Glucosamine 6-phosphate. L-Glutamine + D-Fructose 6-phosphate <=> L-Glutamate + D-Glucosamine 6-phosphate (R00768, EC 2.6.1.16). Catalysed by glutamine---fructose-6-phosphate transaminase (isomerizing): glmS (HNQ25_01635).
Step 2: D-Glucosamine 6-phosphate <=> alpha-D-Glucosamine 1-phosphate. alpha-D-Glucosamine 1-phosphate <=> D-Glucosamine 6-phosphate (R02060, EC 5.4.2.10). Catalysed by phosphoglucosamine mutase: glmM (HNQ25_06635).
Step 3: alpha-D-Glucosamine 1-phosphate => N-Acetyl-alpha-D-glucosamine 1-phosphate. Acetyl-CoA + alpha-D-Glucosamine 1-phosphate <=> CoA + N-Acetyl-alpha-D-glucosamine 1-phosphate (R05332, EC 2.3.1.157). Catalysed by bifunctional UDP-N-acetylglucosamine pyrophosphorylase / glucosamine-1-phosphate N-acetyltransferase: glmU (HNQ25_01620).
Step 4: N-Acetyl-alpha-D-glucosamine 1-phosphate => UDP-N-acetyl-alpha-D-glucosamine. UTP + N-Acetyl-alpha-D-glucosamine 1-phosphate <=> Diphosphate + UDP-N-acetyl-alpha-D-glucosamine (R00416, EC 2.7.7.23). Catalysed by bifunctional UDP-N-acetylglucosamine pyrophosphorylase / glucosamine-1-phosphate N-acetyltransferase: glmU.
Step 5: UDP-N-acetyl-alpha-D-glucosamine => UDP-N-acetyl-3-(1-carboxyvinyl)-D-glucosamine. Phosphoenolpyruvate + UDP-N-acetyl-alpha-D-glucosamine <=> UDP-N-acetyl-3-(1-carboxyvinyl)-D-glucosamine + Orthophosphate (R00660, EC 2.5.1.7). Catalysed by UDP-N-acetylglucosamine 1-carboxyvinyltransferase: murA (HNQ25_19840).
Step 6: UDP-N-acetyl-3-(1-carboxyvinyl)-D-glucosamine => UDP-N-acetylmuramate. UDP-N-acetylmuramate + NAD+ <=> UDP-N-acetyl-3-(1-carboxyvinyl)-D-glucosamine + NADH + H+ (R03191, EC 1.3.1.98). Catalysed by UDP-N-acetylmuramate dehydrogenase: murB (HNQ25_16345). Alternatively: UDP-N-acetylmuramate + NADP+ <=> UDP-N-acetyl-3-(1-carboxyvinyl)-D-glucosamine + NADPH + H+ (R03192, EC 1.3.1.98). Catalysed by UDP-N-acetylmuramate dehydrogenase: murB.

UDP-MurNAc biosynthesis, anhMurNAc => UDP-MurNAc (module M00996, complete in this genome):
Step 1: 1,6-Anhydro-N-acetyl-beta-muramate => N-Acetylmuramic acid 6-phosphate. ATP + 1,6-Anhydro-N-acetyl-beta-muramate + H2O <=> ADP + N-Acetylmuramic acid 6-phosphate (R12755, EC 2.7.1.170). Catalysed by anhydro-N-acetylmuramic acid kinase: HNQ25_04765.
Step 2: N-Acetylmuramic acid 6-phosphate => N-Acetylmuramate. N-Acetylmuramic acid 6-phosphate + H2O <=> N-Acetylmuramate + Orthophosphate (R11785, EC 3.1.3.105). Catalysed by N-acetyl-D-muramate 6-phosphate phosphatase: mupP (HNQ25_15050).
Step 3: N-Acetylmuramate => N-Acetylmuramic acid alpha-1-phosphate. N-Acetylmuramate + ATP <=> N-Acetylmuramic acid alpha-1-phosphate + ADP (R11024, EC 2.7.1.221). Catalysed by N-acetylmuramate 1-kinase: HNQ25_04595.
Step 4: N-Acetylmuramic acid alpha-1-phosphate => UDP-N-acetylmuramate. N-Acetylmuramic acid alpha-1-phosphate + UTP <=> UDP-N-acetylmuramate + Diphosphate (R11025, EC 2.7.7.99). Catalysed by N-acetyl-alpha-D-muramate 1-phosphate uridylyltransferase: HNQ25_04600.

UDP-Glc biosynthesis, Glc => UDP-Glc (module M00549, complete in this genome):
Step 1: alpha-D-Glucose => alpha-D-Glucose 6-phosphate. ATP + alpha-D-Glucose <=> ADP + alpha-D-Glucose 6-phosphate (R01786, EC 2.7.1.2). Catalysed by glucokinase: HNQ25_09220.
Step 2: alpha-D-Glucose 6-phosphate <=> D-Glucose 1-phosphate. D-Glucose 1-phosphate <=> alpha-D-Glucose 6-phosphate (R00959, EC 5.4.2.2). Catalysed by phosphomannomutase / phosphoglucomutase: HNQ25_02735.
Step 3: D-Glucose 1-phosphate <=> UDP-glucose. UTP + D-Glucose 1-phosphate <=> Diphosphate + UDP-glucose (R00289, EC 2.7.7.9). Catalysed by UTP--glucose-1-phosphate uridylyltransferase: galU (HNQ25_12690), galU (HNQ25_12715).

GDP-Man biosynthesis, Fru-6P => GDP-Man (module M01000, complete in this genome):
Step 1: D-Fructose 6-phosphate <=> D-Mannose 6-phosphate. D-Mannose 6-phosphate <=> D-Fructose 6-phosphate (R00772, EC 5.3.1.8). Catalysed by mannose-1-phosphate guanylyltransferase / mannose-6-phosphate isomerase: HNQ25_10165, HNQ25_19335.
Step 2: D-Mannose 6-phosphate <=> D-Mannose 1-phosphate (R01818, EC 5.4.2.8). Catalysed by phosphomannomutase / phosphoglucomutase: HNQ25_02735.
Step 3: D-Mannose 1-phosphate <=> GDP-mannose. GTP + D-Mannose 1-phosphate <=> Diphosphate + GDP-mannose (R00885, EC 2.7.7.13). Catalysed by mannose-1-phosphate guanylyltransferase / mannose-6-phosphate isomerase: HNQ25_10165, HNQ25_19335.

Further reactions:
* UDP-glucose => UDP-glucuronate. UDP-glucose + H2O + 2 NAD+ <=> UDP-glucuronate + 2 NADH + 2 H+ (R00286, EC 1.1.1.22). Catalysed by UDPglucose 6-dehydrogenase: HNQ25_10410, HNQ25_12685.
* UDP-glucose <=> UDP-alpha-D-galactose (R00291, EC 5.1.3.2). Catalysed by UDP-glucose 4-epimerase: HNQ25_05075.
* N-Acetyl-D-glucosamine => N-Acetyl-alpha-D-glucosamine 1-phosphate. N-Acetyl-D-glucosamine + ATP <=> N-Acetyl-alpha-D-glucosamine 1-phosphate + ADP (R08968, EC 2.7.1.162, 2.7.1.-). Catalysed by N-acetylmuramate 1-kinase: HNQ25_04595.
* Chitobiose => N-Acetyl-D-glucosamine. Chitobiose + H2O <=> 2 N-Acetyl-D-glucosamine (R00022, EC 3.2.1.52). Catalysed by beta-N-acetylhexosaminidase: nagZ (HNQ25_16485).
* alpha-D-Glucose 6-phosphate <=> beta-D-Fructose 6-phosphate (R02740, EC 5.3.1.9). Catalysed by glucose-6-phosphate isomerase: pgi (HNQ25_02215), pgi (HNQ25_06735).
* alpha-D-Glucose 6-phosphate <=> D-Fructose 6-phosphate (R13199, EC 5.3.1.9). Catalysed by glucose-6-phosphate isomerase: pgi.
* D-Glucose 1-phosphate <=> CDP-glucose. CTP + D-Glucose 1-phosphate <=> Diphosphate + CDP-glucose (R00956, EC 2.7.7.33). Catalysed by glucose-1-phosphate cytidylyltransferase: rfbF (HNQ25_10415).
* D-Glucose 1-phosphate => dTDP-glucose. dTTP + D-Glucose 1-phosphate <=> Diphosphate + dTDP-glucose (R02328, EC 2.7.7.24). Catalysed by glucose-1-phosphate thymidylyltransferase: rfbA (HNQ25_03300).
* GDP-mannose => GDP-D-mannuronate. GDP-mannose + H2O + 2 NAD+ <=> GDP-D-mannuronate + 2 NADH + 2 H+ (R00880, EC 1.1.1.132). Catalysed by GDP-mannose 6-dehydrogenase: HNQ25_10170, HNQ25_19280.
* D-Fructose => D-Fructose 6-phosphate. ATP + D-Fructose <=> ADP + D-Fructose 6-phosphate (R00760, EC 2.7.1.4). Catalysed by fructokinase: HNQ25_02220.

Modules complete in this genome:
* UDP-Glc biosynthesis, Glc => UDP-Glc (M00549)
* UDP-GlcNAc biosynthesis, prokaryotes, Fru-6P => UDP-GlcNAc (M00909)
* UDP-MurNAc biosynthesis, Fru-6P => UDP-MurNAc (M00995)
* UDP-MurNAc biosynthesis, anhMurNAc => UDP-MurNAc (M00996)
* GDP-Man biosynthesis, Fru-6P => GDP-Man (M01000)
